MapMan bin: Lipid metabolism > lipid degradation > sphingolipid degradation > ceramidase activities > alkaline ceramidase (TOD1)
Species: Brachypodium distachyon
Database: MapMan bin assignment (PLAZA 5.0)
Identifier: 5.7.5.2.3
Parent bin: Lipid metabolism > lipid degradation > sphingolipid degradation > ceramidase activities

Genes assigned to this bin (1):
- LOC100843247 (uncharacterized LOC100843247)
